Drain reactions (Amino acids) in Aspergillus oryzae
Subsystem of pAo_NRRL_3488 (panAsp-GEM), a genome-scale metabolic model of Aspergillus oryzae. It holds 20 reactions.

Boundary reactions, cytoplasm, leaves the system: L-alanine; L-arginine; L-asparagine; L-aspartate; L-cysteine; L-glutamate; L-glutamine; glycine; L-histidine; L-isoleucine; L-leucine; L-lysine; L-methionine; L-phenylalanine; L-proline; L-serine; L-threonine; L-tryptophan; L-tyrosine; L-valine.